Pathway: Fluorobenzoate degradation - Cylindrospermopsis raciborskii
KEGG pathway crk00364
Organism: Cylindrospermopsis raciborskii (Prokaryotes > Bacteria > Cyanobacteriota > Cylindrospermopsis)
The steps and any description are KEGG's general ones. This genome's genes are matched to them by orthology.
Class: Metabolism > Xenobiotics biodegradation and metabolism

Reactions
* 5-Fluoromuconolactone => 2-Maleylacetate. 5-Fluoromuconolactone + H2O <=> 2-Maleylacetate + Hydrofluoric acid (R08120, EC 3.1.1.45). Catalysed by carboxymethylenebutenolidase: L3I90_01595.
* 4-Fluoromuconolactone => 2-Maleylacetate. 4-Fluoromuconolactone + H2O <=> 2-Maleylacetate + Hydrofluoric acid (R08121, EC 3.1.1.45). Catalysed by carboxymethylenebutenolidase: L3I90_01595.
